Phosphatidylinositol phosphate biosynthesis in Pan troglodytes

Class: Phospholipid metabolism. Proteins placed by automatic annotation (unreviewed entries).

Member: phosphatidylinositol-4,5-bisphosphate 3-kinase (EC 2.7.1.153). Genes: PIK3CA (H2QNS1)
  a 1,2-diacyl-sn-glycero-3-phospho-(1D-myo-inositol-4,5-bisphosphate) + ATP = a 1,2-diacyl-sn-glycero-3-phospho-(1D-myo-inositol-3,4,5-trisphosphate) + ADP + H(+) [RHEA:21292]
Member: phosphatidylinositol-4,5-bisphosphate 3-kinase (EC 2.7.1.153); non-specific serine/threonine protein kinase (EC 2.7.11.1); phosphatidylinositol 3-kinase (EC 2.7.1.137); phosphatidylinositol-4-phosphate 3-kinase (EC 2.7.1.154). Genes: PIK3CG (A0A2J8QY32)
  a 1,2-diacyl-sn-glycero-3-phospho-(1D-myo-inositol-4,5-bisphosphate) + ATP = a 1,2-diacyl-sn-glycero-3-phospho-(1D-myo-inositol-3,4,5-trisphosphate) + ADP + H(+) [RHEA:21292]
  L-seryl-[protein] + ATP = O-phospho-L-seryl-[protein] + ADP + H(+) [RHEA:17989]
  a 1,2-diacyl-sn-glycero-3-phospho-(1D-myo-inositol) + ATP = a 1,2-diacyl-sn-glycero-3-phospho-(1D-myo-inositol-3-phosphate) + ADP + H(+) [RHEA:12709]
  a 1,2-diacyl-sn-glycero-3-phospho-(1D-myo-inositol 4-phosphate) + ATP = a 1,2-diacyl-sn-glycero-3-phospho-(1D-myo-inositol-3,4-bisphosphate) + ADP + H(+) [RHEA:18373]
Member: phosphatidylinositol-4,5-bisphosphate 3-kinase (EC 2.7.1.153); non-specific serine/threonine protein kinase (EC 2.7.11.1); phosphatidylinositol 3-kinase (EC 2.7.1.137). Genes: PIK3CA (K7BQ68)
  a 1,2-diacyl-sn-glycero-3-phospho-(1D-myo-inositol-4,5-bisphosphate) + ATP = a 1,2-diacyl-sn-glycero-3-phospho-(1D-myo-inositol-3,4,5-trisphosphate) + ADP + H(+) [RHEA:21292]
  L-seryl-[protein] + ATP = O-phospho-L-seryl-[protein] + ADP + H(+) [RHEA:17989]
  a 1,2-diacyl-sn-glycero-3-phospho-(1D-myo-inositol) + ATP = a 1,2-diacyl-sn-glycero-3-phospho-(1D-myo-inositol-3-phosphate) + ADP + H(+) [RHEA:12709]
  1-octadecanoyl-2-(5Z,8Z,11Z,14Z)-eicosatetraenoyl-sn-glycero-3-phospho-1D-myo-inositol 4,5-bisphosphate + ATP = 1-octadecanoyl-2-(5Z,8Z,11Z,14Z-eicosatetraenoyl)-sn-glycero-3-phospho-(1D-myo-inositol 3,4,5-triphosphate) + ADP + H(+) [RHEA:43396]
  1,2-dioctanoyl-sn-glycero-3-phospho-(1D-myo-inositol-4,5-bisphosphate) + ATP = 1,2-dioctanoyl-sn-glycero-3-phospho-(1D-myo-inositol-3,4,5-trisphosphate) + ADP + H(+) [RHEA:55632]
Member: phosphatidylinositol-4,5-bisphosphate 3-kinase (EC 2.7.1.153); non-specific serine/threonine protein kinase (EC 2.7.11.1). Genes: PIK3CB (H2QNG6)
  a 1,2-diacyl-sn-glycero-3-phospho-(1D-myo-inositol-4,5-bisphosphate) + ATP = a 1,2-diacyl-sn-glycero-3-phospho-(1D-myo-inositol-3,4,5-trisphosphate) + ADP + H(+) [RHEA:21292]
  L-seryl-[protein] + ATP = O-phospho-L-seryl-[protein] + ADP + H(+) [RHEA:17989]
  1-octadecanoyl-2-(5Z,8Z,11Z,14Z)-eicosatetraenoyl-sn-glycero-3-phospho-1D-myo-inositol 4,5-bisphosphate + ATP = 1-octadecanoyl-2-(5Z,8Z,11Z,14Z-eicosatetraenoyl)-sn-glycero-3-phospho-(1D-myo-inositol 3,4,5-triphosphate) + ADP + H(+) [RHEA:43396]
Member: phosphatidylinositol-4,5-bisphosphate 3-kinase (EC 2.7.1.153); phosphatidylinositol 3-kinase (EC 2.7.1.137). Genes: PIK3CD (H2PXY8)
  a 1,2-diacyl-sn-glycero-3-phospho-(1D-myo-inositol-4,5-bisphosphate) + ATP = a 1,2-diacyl-sn-glycero-3-phospho-(1D-myo-inositol-3,4,5-trisphosphate) + ADP + H(+) [RHEA:21292]
  1-octadecanoyl-2-(5Z,8Z,11Z,14Z)-eicosatetraenoyl-sn-glycero-3-phospho-1D-myo-inositol 4,5-bisphosphate + ATP = 1-octadecanoyl-2-(5Z,8Z,11Z,14Z-eicosatetraenoyl)-sn-glycero-3-phospho-(1D-myo-inositol 3,4,5-triphosphate) + ADP + H(+) [RHEA:43396]
  a 1,2-diacyl-sn-glycero-3-phospho-(1D-myo-inositol) + ATP = a 1,2-diacyl-sn-glycero-3-phospho-(1D-myo-inositol-3-phosphate) + ADP + H(+) [RHEA:12709]
Other members. Genes: PIK3CD (A0A2I3RMJ3), PIK3CB (A0A2I3RU62)
